# Phytohormone action > brassinosteroid

Organism: Elaeis guineensis
Source: MapMan bin assignment (PLAZA 5.0)

Phytohormone action > brassinosteroid > biosynthesis (12):
p5.00_sc00039_p0119, p5.00_sc00029_p0023, p5.00_sc00113_p0040, p5.00_sc00084_p0063, p5.00_sc00123_p0066, p5.00_sc00095_p0024, p5.00_sc00011_p0042, p5.00_sc00011_p0081, p5.00_sc00142_p0019, p5.00_sc00151_p0062, p5.00_sc00084_p0062, p5.00_sc00001_p0041

Phytohormone action > brassinosteroid > perception and signal transduction (26):
p5.00_sc00001_p0190 p5.00_sc00001_p0196 p5.00_sc00001_p0284 p5.00_sc00011_p0182 p5.00_sc00013_p0131 p5.00_sc00014_p0005 p5.00_sc00017_p0160 p5.00_sc00018_p0012 p5.00_sc00018_p0110 p5.00_sc00026_p0077 p5.00_sc00045_p0038 p5.00_sc00059_p0105 p5.00_sc00065_p0093 p5.00_sc00101_p0016 p5.00_sc00106_p0015 p5.00_sc00112_p0008 p5.00_sc00116_p0096 p5.00_sc00126_p0012 p5.00_sc00135_p0037 p5.00_sc00135_p0051 p5.00_sc00173_p0030 p5.00_sc00183_p0012 p5.00_sc00197_p0020 p5.00_sc00212_p0011 p5.00_sc00398_p0001
p5.00_sc00422_p0003

Phytohormone action > brassinosteroid > conjugation and degradation (1):
p5.00_sc00044_p0059

Identifier: 11.3
Parent bin: Phytohormone action
Child terms with annotated genes: Phytohormone action > brassinosteroid > biosynthesis (12); Phytohormone action > brassinosteroid > perception and signal transduction (26); Phytohormone action > brassinosteroid > conjugation and degradation (1)
